Disease: Complete Atrioventricular Septal Defect
Species: Mus musculus
Database: Rat Genome Database disease ontology annotations
Identifier: DOID:9005640
Synonyms: Common atrioventricular canal; Complete atrioventricular canal
Parent terms: is a mitral valve insufficiency
Evidence codes: ISO sequence orthology

Genes annotated directly (6):
- Tgfb2 (transforming growth factor, beta 2): ISO from ClinVar PMID:25046559
- Chd7 (chromodomain helicase DNA binding protein 7): ISO from ClinVar PMID:25741868
- Ep300 (E1A binding protein p300): ISO from ClinVar PMID:25741868
- Kif1a (kinesin family member 1A): ISO from ClinVar PMID:25741868
- Dnah11 (dynein, axonemal, heavy chain 11): ISO from ClinVar PMID:24033266
- Prkaca (protein kinase, cAMP dependent, catalytic, alpha): ISO from ClinVar PMID:25741868
